L-arginine biosynthesis in Lysobacter silvisoli

Class: Amino-acid biosynthesis. Proteins placed by automatic annotation (unreviewed entries).

Sub-pathway: N(2)-acetyl-L-ornithine from L-glutamate
Step 2 of 4: acetylglutamate kinase (EC 2.7.2.8). Genes: DX914_02465 (A0A371K6Y5)
  N-acetyl-L-glutamate + ATP = N-acetyl-L-glutamyl 5-phosphate + ADP [RHEA:14629]
Step 3 of 4: N-acetyl-gamma-glutamyl-phosphate reductase (EC 1.2.1.38). Genes: argC (DX914_02475, A0A371K6V9)
  N-acetyl-L-glutamate 5-semialdehyde + phosphate + NADP(+) = N-acetyl-L-glutamyl 5-phosphate + NADPH + H(+) [RHEA:21588]
Step 4 of 4: acetylornithine transaminase (EC 2.6.1.11). Genes: argD (DX914_17780, A0A371JX07)
  N(2)-acetyl-L-ornithine + 2-oxoglutarate = N-acetyl-L-glutamate 5-semialdehyde + L-glutamate [RHEA:18049]

Sub-pathway: carbamoyl phosphate from bicarbonate
Step 1 of 1: carbamoyl-phosphate synthase (glutamine-hydrolyzing) (EC 6.3.5.5). Genes: carA (DX914_05825, A0A371K3Z3)
  hydrogencarbonate + L-glutamine + 2 ATP + H2O = carbamoyl phosphate + L-glutamate + 2 ADP + phosphate + 2 H(+) [RHEA:18633]
  L-glutamine + H2O = L-glutamate + NH4(+) [RHEA:15889]
Step 1 of 1: carbamoyl-phosphate synthase (glutamine-hydrolyzing) (EC 6.3.5.5); carbamoyl-phosphate synthase (ammonia) (EC 6.3.4.16). Genes: carB (DX914_05805, A0A371K3Y5)
  hydrogencarbonate + L-glutamine + 2 ATP + H2O = carbamoyl phosphate + L-glutamate + 2 ADP + phosphate + 2 H(+) [RHEA:18633]
  hydrogencarbonate + NH4(+) + 2 ATP = carbamoyl phosphate + 2 ADP + phosphate + 2 H(+) [RHEA:18029]

Sub-pathway: L-arginine from L-ornithine and carbamoyl phosphate
Step 3 of 3: argininosuccinate lyase (EC 4.3.2.1). Genes: argH (DX914_02485, A0A371K2C7)
  2-(N(omega)-L-arginino)succinate = fumarate + L-arginine [RHEA:24020]

Not placed at a step:
Member: N-acetylornithine carbamoyltransferase (EC 2.1.3.9). Genes: argF' (DX914_02450, A0A371K276)
  N(2)-acetyl-L-ornithine + carbamoyl phosphate = N(2)-acetyl-L-citrulline + phosphate + H(+) [RHEA:18609]
Member. Genes: argE' (DX914_02460, A0A371K284)
  N(2)-acetyl-L-citrulline + H2O = L-citrulline + acetate [RHEA:61092]
Other members. Genes: DX914_02455 (A0A371K2D5)
